Steroid biosynthesis - Gymnogyps californianus (California condor)
KEGG pathway gcl00100
Organism: Gymnogyps californianus (California condor) (Eukaryotes > Animals > Birds > Accipitriformes)
Derived from the reference map by orthology, which does not show that the pathway is active here.
Class: Metabolism > Lipid metabolism

Cholesterol biosynthesis, FPP => cholesterol (module M00101, partly present)
1. trans,trans-Farnesyl diphosphate => Presqualene diphosphate. 2 trans,trans-Farnesyl diphosphate <=> Diphosphate + Presqualene diphosphate (R00702, EC 2.5.1.21). Catalysed by farnesyl-diphosphate farnesyltransferase: FDFT1 (127014314).
2. Presqualene diphosphate => Squalene. Presqualene diphosphate + NADPH + H+ <=> Diphosphate + Squalene + NADP+ (R02872, EC 2.5.1.21). Catalysed by farnesyl-diphosphate farnesyltransferase: FDFT1.
3. Squalene => (S)-2,3-Epoxysqualene. Squalene + Oxygen + [Reduced NADPH---hemoprotein reductase] <=> (S)-2,3-Epoxysqualene + [Oxidized NADPH---hemoprotein reductase] + H2O (R02874, EC 1.14.14.17). Catalysed by squalene monooxygenase: SQLE (127013274).
4. (S)-2,3-Epoxysqualene <=> Lanosterol (R03199, EC 5.4.99.7). Catalysed by lanosterol synthase: LSS (127018416).
5. Lanosterol => 4,4-Dimethyl-5alpha-cholesta-8,14,24-trien-3beta-ol. Lanosterol + 3 [Reduced NADPH---hemoprotein reductase] + 3 Oxygen <=> 4,4-Dimethyl-5alpha-cholesta-8,14,24-trien-3beta-ol + Formate + 3 [Oxidized NADPH---hemoprotein reductase] + 4 H2O (R05640, EC 1.14.14.154). Catalysed by sterol 14alpha-demethylase: 127013089.
6. 4,4-Dimethyl-5alpha-cholesta-8,14,24-trien-3beta-ol => 14-Demethyllanosterol. 14-Demethyllanosterol + NADP+ <=> 4,4-Dimethyl-5alpha-cholesta-8,14,24-trien-3beta-ol + NADPH + H+ (R05639, EC 1.3.1.70). Catalysed by Delta14-sterol reductase (lamin-B receptor): LBR (127014953).
7. 14-Demethyllanosterol => 4alpha-Methylzymosterol-4-carboxylate. 14-Demethyllanosterol + 6 Ferrocytochrome b5 + 3 Oxygen + 6 H+ <=> 4alpha-Methylzymosterol-4-carboxylate + 6 Ferricytochrome b5 + 4 H2O (R07509, EC 1.14.18.9). Catalysed by methylsterol monooxygenase: MSMO1 (127015833).
8. 4alpha-Methylzymosterol-4-carboxylate => 3-Keto-4-methylzymosterol. 4alpha-Methylzymosterol-4-carboxylate + NADP+ <=> 3-Keto-4-methylzymosterol + NADPH + H+ + CO2 (R07494, EC 1.1.1.170). Catalysed by sterol-4alpha-carboxylate 3-dehydrogenase (decarboxylating): NSDHL (127019650).
9. 3-Keto-4-methylzymosterol => 4alpha-Methylzymosterol. 3-Keto-4-methylzymosterol + NADPH + H+ <=> 4alpha-Methylzymosterol + NADP+ (R07495, EC 1.1.1.270). Catalysed by 17beta-estradiol 17-dehydrogenase / 3beta-hydroxysteroid 3-dehydrogenase: HSD17B7 (127019153).
10. 4alpha-Methylzymosterol => 4alpha-Carboxy-5alpha-cholesta-8,24-dien-3beta-ol. 4alpha-Methylzymosterol + 6 Ferrocytochrome b5 + 3 Oxygen + 6 H+ <=> 4alpha-Carboxy-5alpha-cholesta-8,24-dien-3beta-ol + 6 Ferricytochrome b5 + 4 H2O (R12403, EC 1.14.18.9). Catalysed by methylsterol monooxygenase: MSMO1.
11. 4alpha-Carboxy-5alpha-cholesta-8,24-dien-3beta-ol => Zymosterone. 4alpha-Carboxy-5alpha-cholesta-8,24-dien-3beta-ol + NADP+ <=> Zymosterone + NADPH + H+ + CO2 (R12404, EC 1.1.1.170). Catalysed by sterol-4alpha-carboxylate 3-dehydrogenase (decarboxylating): NSDHL.
12. Zymosterone => Zymosterol. Zymosterone + NADPH + H+ <=> Zymosterol + NADP+ (R12405, EC 1.1.1.270). Catalysed by 17beta-estradiol 17-dehydrogenase / 3beta-hydroxysteroid 3-dehydrogenase: HSD17B7.
13. Zymosterol <=> 5alpha-Cholest-8-en-3beta-ol. Zymosterol + NADPH + H+ <=> 5alpha-Cholest-8-en-3beta-ol + NADP+ (R07498, EC 1.3.1.72). Catalysed by Delta24-sterol reductase: DHCR24 (127018972).
14. 5alpha-Cholest-8-en-3beta-ol => Lathosterol. Reaction R03353. No gene is listed for this step.
15. Lathosterol => 7-Dehydrocholesterol. Lathosterol + 2 Ferrocytochrome b5 + Oxygen + 2 H+ <=> 7-Dehydrocholesterol + 2 Ferricytochrome b5 + 2 H2O (R07215, EC 1.14.19.20). Catalysed by Delta7-sterol 5-desaturase: SC5D (127025871).
16. 7-Dehydrocholesterol => Cholesterol. Cholesterol + NAD+ <=> 7-Dehydrocholesterol + NADH + H+ (R01451, EC 1.3.1.21). Catalysed by 7-dehydrocholesterol reductase: DHCR7 (127016862). Alternatively: Cholesterol + NADP+ <=> 7-Dehydrocholesterol + NADPH + H+ (R01456, EC 1.3.1.21). Catalysed by 7-dehydrocholesterol reductase: DHCR7.

Further reactions
Obtusifoliol => 4alpha-Methyl-5alpha-ergosta-8,14,24(28)-trien-3beta-ol. Obtusifoliol + 3 [Reduced NADPH---hemoprotein reductase] + 3 Oxygen <=> 4alpha-Methyl-5alpha-ergosta-8,14,24(28)-trien-3beta-ol + Formate + 3 [Oxidized NADPH---hemoprotein reductase] + 4 H2O (R05731, EC 1.14.14.154). Catalysed by sterol 14alpha-demethylase: 127013089.
Delta7-Avenasterol => 5-Dehydroavenasterol. Delta7-Avenasterol + 2 Ferrocytochrome b5 + Oxygen + 2 H+ <=> 5-Dehydroavenasterol + 2 Ferricytochrome b5 + 2 H2O (R07486, EC 1.14.19.20). Catalysed by Delta7-sterol 5-desaturase: SC5D.
5-Dehydroavenasterol <=> Isofucosterol (R07487, EC 1.3.1.21). Catalysed by 7-dehydrocholesterol reductase: DHCR7.
Isofucosterol => beta-Sitosterol. Isofucosterol + NADPH + H+ <=> beta-Sitosterol + NADP+ (R07488, EC 1.3.1.-). Catalysed by Delta24-sterol reductase: DHCR24.
Episterol => 5-Dehydroepisterol. Episterol + 2 Ferrocytochrome b5 + Oxygen + 2 H+ <=> 5-Dehydroepisterol + 2 Ferricytochrome b5 + 2 H2O (R07491, EC 1.14.19.20). Catalysed by Delta7-sterol 5-desaturase: SC5D.
5-Dehydroepisterol <=> 24-Methylenecholesterol (R07492, EC 1.3.1.21). Catalysed by 7-dehydrocholesterol reductase: DHCR7.
24-Methylenecholesterol => Campesterol. 24-Methylenecholesterol + NADPH + H+ <=> Campesterol + NADP+ (R07493, EC 1.3.1.-). Catalysed by Delta24-sterol reductase: DHCR24.
Vitamin D3 => Calcidiol. Calcidiol + [Oxidized NADPH---hemoprotein reductase] + H2O <=> Vitamin D3 + [Reduced NADPH---hemoprotein reductase] + Oxygen (R03611, EC 1.14.14.24). Catalysed by vitamin D 25-hydroxylase: 127016618.
Episterol => 5,7,24(28)-Ergostatrienol. Episterol + 2 Ferrocytochrome b5 + Oxygen + 2 H+ <=> 5,7,24(28)-Ergostatrienol + 2 Ferricytochrome b5 + 2 H2O (R07505). Catalysed by Delta7-sterol 5-desaturase: SC5D.
24-Methylenecholesterol => 24-epi-Campesterol. 24-Methylenecholesterol + NADPH + H+ <=> 24-epi-Campesterol + NADP+ (R11096, EC 1.3.1.-). Catalysed by Delta24-sterol reductase: DHCR24.
Lanosterol <=> 24,25-Dihydrolanosterol. Lanosterol + NADPH + H+ <=> 24,25-Dihydrolanosterol + NADP+ (R03689, EC 1.3.1.72). Catalysed by Delta24-sterol reductase: DHCR24.
Lanosterol => 4,4-Dimethyl-5alpha-cholesta-8,14,24-trien-3beta-ol. Lanosterol + 6 Reduced ferredoxin + 6 H+ + 3 Oxygen <=> 4,4-Dimethyl-5alpha-cholesta-8,14,24-trien-3beta-ol + Formate + 6 Oxidized ferredoxin + 4 H2O (R12323, EC 1.14.15.36). Catalysed by sterol 14alpha-demethylase: 127013089.
14-Demethyllanosterol <=> 4,4-Dimethyl-5alpha-cholesta-8-en-3beta-ol. 14-Demethyllanosterol + NADPH + H+ <=> 4,4-Dimethyl-5alpha-cholesta-8-en-3beta-ol + NADP+ (R07499, EC 1.3.1.72). Catalysed by Delta24-sterol reductase: DHCR24.
7-Dehydrodesmosterol <=> 7-Dehydrocholesterol. 7-Dehydrodesmosterol + NADPH + H+ <=> 7-Dehydrocholesterol + NADP+ (R07507, EC 1.3.1.72). Catalysed by Delta24-sterol reductase: DHCR24.
Lathosterol <=> 5alpha-Cholesta-7,24-dien-3beta-ol. Lathosterol + NADP+ <=> 5alpha-Cholesta-7,24-dien-3beta-ol + NADPH + H+ (R05703, EC 1.3.1.72). Catalysed by Delta24-sterol reductase: DHCR24.
Cholesterol <=> Desmosterol. Cholesterol + NADP+ <=> Desmosterol + H+ + NADPH (R01457, EC 1.3.1.72). Catalysed by Delta24-sterol reductase: DHCR24.
Cholesterol <=> Cholesterol ester. Acyl-CoA + Cholesterol <=> CoA + Cholesterol ester (R01461, EC 2.3.1.26). Catalysed by sterol O-acyltransferase: SOAT1 (127018959).
Cholesterol ester => Cholesterol. Cholesterol ester + H2O <=> Cholesterol + Fatty acid (R01462, EC 3.1.1.13). Catalysed by lysosomal acid lipase/cholesteryl ester hydrolase: 127017644, LIPA (127017668); bile salt-stimulated lipase: 127023804.
Calcidiol => Secalciferol. Calcidiol + 2 Reduced adrenal ferredoxin + 2 H+ + Oxygen <=> Secalciferol + 2 Oxidized adrenal ferredoxin + H2O (R09516, EC 1.14.15.16). Catalysed by vitamin D3 24-hydroxylase: 127023359.
Calcitriol => Calcitetrol. Calcitriol + 2 Reduced adrenal ferredoxin + 2 H+ + Oxygen <=> Calcitetrol + 2 Oxidized adrenal ferredoxin + H2O (R09515, EC 1.14.15.16). Catalysed by vitamin D3 24-hydroxylase: 127023359.
